A KEGG organism pathway
Organism: Methanosarcina siciliae C2J (Prokaryotes > Archaea > Methanobacteriota > Methanosarcina)
Derived from the reference map by orthology, which does not show that the pathway is active here.

[Genes]
MSSAC_1943: Imp4 family protein [K14561]
MSSAC_0327: rRNA biogenesis protein Nop5/Nop56 [K14564]
MSSAC_0579: Ribosome biogenesis protein Nop10 [K11130]
MSSAC_3415: Ribonuclease P protein component 1 [K03538; EC 3.1.26.5]
MSSAC_1771: Ribonuclease P protein component 2 [K03537; EC 3.1.26.5]
MSSAC_1772: Ribonuclease P protein component 3 [K03539; EC 3.1.26.5]
MSSAC_1393: GTP-binding protein, gtp1/obg family [K06943]
MSSAC_3605: NMD protein affecting ribosome stability and mRNA decay [K07562]
MSSAC_3950: Eukaryotic translation initiation factor 6 [K03264]
MSSAC_3012: Shwachman-Bodian-Diamond syndrome protein [K14574]
MSSAC_3540: AMP/CMP kinase AK6 [K18532; EC 2.7.4.3]
MSSAC_0826: Serine/threonine-protein kinase RIO1 [K07178; EC 2.7.11.1]
MSSAC_1685: Serine/threonine protein kinase [K07179; EC 2.7.11.1]

This pathway is Ribosome biogenesis in eukaryotes - Methanosarcina siciliae C2J.
KEGG pathway msj03008
Class: Genetic Information Processing > Translation
